Phytohormone action > ethylene > perception and signal transduction > signal transducer (EIN3/EIL)
Quercus lobata, MapMan bin assignment (PLAZA 5.0)

Identifier: 11.5.2.8
Parent bin: Phytohormone action > ethylene > perception and signal transduction

Genes assigned to this bin (6):
LOC115976168 LOC115982548 LOC115986523 QL04p035531 QL04p043102 QL06p050010
